# Acarbose and validamycin biosynthesis - Acetobacterium wieringae
KEGG pathway awi00525
Organism: Acetobacterium wieringae (Prokaryotes > Bacteria > Clostridia > Acetobacterium)
Derived from the reference map by orthology, which does not show that the pathway is active here.
Only part of this genome's gene assignments is listed here.
Class: Metabolism > Biosynthesis of other secondary metabolites

## Reactions
D-Glucose 1-phosphate => dTDP-glucose. dTTP + D-Glucose 1-phosphate <=> Diphosphate + dTDP-glucose (R02328, EC 2.7.7.24). Catalysed by glucose-1-phosphate thymidylyltransferase: rfbA (CHL1_000204).
dTDP-glucose => dTDP-4-oxo-6-deoxy-D-glucose. dTDP-glucose <=> dTDP-4-oxo-6-deoxy-D-glucose + H2O (R06513, EC 4.2.1.46). Catalysed by dTDP-glucose 4,6-dehydratase: rfbB (CHL1_000206).
